Organism: Zea mays
Source: MapMan bin assignment (MapMan store resource 537)

Genes assigned to this bin (1):
- LOC542626 (mismatch binding protein Mus3)

MapMan bin: DNA damage response > mismatch repair (MMR) > MSH2-x mismatch repair heterodimer components > component MSH6
Identifier: 14.7.1.3
Parent bin: DNA damage response > mismatch repair (MMR) > MSH2-x mismatch repair heterodimer components
